A KEGG organism pathway
Organism: Paracoccus liaowanqingii (Prokaryotes > Bacteria > Alphaproteobacteria > Paracoccus)
Derived from the reference map by orthology, which does not show that the pathway is active here.
Only part of this genome's gene assignments is listed here.

[Reactions]
* epsilon-Caprolactone => 6-Hydroxyhexanoic acid. epsilon-Caprolactone + H2O <=> 6-Hydroxyhexanoic acid (R03751, EC 3.1.1.83). Catalysed by epsilon-lactone hydrolase: E4191_03985.
* 5-Carboxy-2-pentenoyl-CoA => (3S)-3-Hydroxyadipyl-CoA. 5-Carboxy-2-pentenoyl-CoA + H2O <=> (3S)-3-Hydroxyadipyl-CoA (R06942, EC 4.2.1.17). Catalysed by 3-hydroxyacyl-CoA dehydrogenase / enoyl-CoA hydratase / 3-hydroxybutyryl-CoA epimerase: E4191_12540.
* (3S)-3-Hydroxyadipyl-CoA => 3-Oxoadipyl-CoA. (3S)-3-Hydroxyadipyl-CoA + NAD+ <=> 3-Oxoadipyl-CoA + NADH + H+ (R06941, EC 1.1.1.35). Catalysed by 3-hydroxyacyl-CoA dehydrogenase / enoyl-CoA hydratase / 3-hydroxybutyryl-CoA epimerase: E4191_12540.
* Cyclohexane => Cyclohexanol. Cyclohexane + Oxygen + NADH + H+ <=> Cyclohexanol + NAD+ + H2O (R06945, EC 1.14.15.3). Catalysed by alkane 1-monooxygenase: E4191_01610.

The pathway described above: Caprolactam degradation - Paracoccus liaowanqingii
KEGG pathway plia00930
Class: Metabolism > Xenobiotics biodegradation and metabolism
